Pathway: Monobactam biosynthesis - Enterobacter ludwigii EcWSU1
KEGG pathway eec00261
Organism: Enterobacter ludwigii EcWSU1 (Prokaryotes > Bacteria > Enterobacteria > Enterobacter)
Genes are placed on KEGG's reference pathway by orthology. The organism may not use every step.
Class: Metabolism > Biosynthesis of other secondary metabolites

Monobactams are beta-lactam antibiotics containing a monocyclic beta-lactam nucleus, which is structurally different from penicillin and cephalosporin core structures with another fused ring. This diagram shows biosynthesis of nocardicin A, a naturally occurring monobactam, via the pentapeptide formed by condensation of L-4-hydroxyphenylglycine (L-pHPG), L-arginine and L-serine. Other naturally occurring monobactams are also shown but the biosynthetic pathway is not yet fully characterized. Sulfazecin and other 3-aminomonobactamic acid derivatives are derived from serine or threonine, and tabtoxinine-beta-lactam is a phytotoxin. Aztreonam, a synthetic monobactam originally isolated as SQ 26,180 from Chromobacterium violaceum, is the first clinically used monobactam.

Reactions
* L-Aspartate => 4-Phospho-L-aspartate. ATP + L-Aspartate <=> ADP + 4-Phospho-L-aspartate (R00480, EC 2.7.2.4). Catalysed by aspartate kinase: lysC (EcWSU1_00242); bifunctional aspartokinase / homoserine dehydrogenase 1: thrA (EcWSU1_00625); bifunctional aspartokinase / homoserine dehydrogenase 2: metL (EcWSU1_04422).
* Sulfate => Adenylyl sulfate. ATP + Sulfate <=> Diphosphate + Adenylyl sulfate (R00529, EC 2.7.7.4). Catalysed by sulfate adenylyltransferase subunit 1: cysN (EcWSU1_03573); sulfate adenylyltransferase subunit 2: cysD (EcWSU1_03574).
* Pyruvate + L-Aspartate 4-semialdehyde => (2S,4S)-4-Hydroxy-2,3,4,5-tetrahydrodipicolinate. L-Aspartate 4-semialdehyde + Pyruvate <=> (2S,4S)-4-Hydroxy-2,3,4,5-tetrahydrodipicolinate + H2O (R10147, EC 4.3.3.7). Catalysed by 4-hydroxy-tetrahydrodipicolinate synthase: dapA (EcWSU1_03282), dapA (EcWSU1_03892).
* (2S,4S)-4-Hydroxy-2,3,4,5-tetrahydrodipicolinate => 2,3,4,5-Tetrahydrodipicolinate. 2,3,4,5-Tetrahydrodipicolinate + NAD+ + H2O <=> (2S,4S)-4-Hydroxy-2,3,4,5-tetrahydrodipicolinate + NADH + H+ (R04198, EC 1.17.1.8). Catalysed by 4-hydroxy-tetrahydrodipicolinate reductase: dapB (EcWSU1_00656).
* (2S,4S)-4-Hydroxy-2,3,4,5-tetrahydrodipicolinate => 2,3,4,5-Tetrahydrodipicolinate. 2,3,4,5-Tetrahydrodipicolinate + NADP+ + H2O <=> (2S,4S)-4-Hydroxy-2,3,4,5-tetrahydrodipicolinate + NADPH + H+ (R04199, EC 1.17.1.8). Catalysed by 4-hydroxy-tetrahydrodipicolinate reductase: dapB.

Other genes on the map
* asd (EcWSU1_02039): Aspartate-semialdehyde dehydrogenase [K00133; EC 1.2.1.11]
* asd (EcWSU1_04215): Aspartate-semialdehyde dehydrogenase [K00133; EC 1.2.1.11]
